Protoporphyrin-IX biosynthesis in Marinomonas arctica

Class: Porphyrin-containing compound metabolism. Proteins placed by automatic annotation (unreviewed entries).

Sub-pathway: 5-aminolevulinate from L-glutamyl-tRNA(Glu)
Step 1 of 2: glutamyl-tRNA reductase (EC 1.2.1.70). Genes: hemA (IBG28_16985, A0A7H1J4E1)
  (S)-4-amino-5-oxopentanoate + tRNA(Glu) + NADP(+) = L-glutamyl-tRNA(Glu) + NADPH + H(+) [RHEA:12344]
Step 2 of 2: glutamate-1-semialdehyde 2,1-aminomutase (EC 5.4.3.8). Genes: hemL (IBG28_05445, A0A7H1J9B7)
  (S)-4-amino-5-oxopentanoate = 5-aminolevulinate [RHEA:14265]

Sub-pathway: coproporphyrinogen-III from 5-aminolevulinate
Step 1 of 4: porphobilinogen synthase (EC 4.2.1.24). Genes: hemB (IBG28_18025, A0A7H1J4W8)
  2 5-aminolevulinate = porphobilinogen + 2 H2O + H(+) [RHEA:24064]
Step 2 of 4: hydroxymethylbilane synthase (EC 2.5.1.61). Genes: hemC (IBG28_16935, A0A7H1J4D1)
  4 porphobilinogen + H2O = hydroxymethylbilane + 4 NH4(+) [RHEA:13185]
Step 3 of 4: uroporphyrinogen-III synthase (EC 4.2.1.75). Genes: IBG28_16940 (A0A7H1J4D2)
  hydroxymethylbilane = uroporphyrinogen III + H2O [RHEA:18965]
Step 4 of 4: uroporphyrinogen decarboxylase (EC 4.1.1.37). Genes: hemE (IBG28_04405, A0A7H1J8S4)
  uroporphyrinogen III + 4 H(+) = coproporphyrinogen III + 4 CO2 [RHEA:19865]

Sub-pathway: protoporphyrinogen-IX from coproporphyrinogen-III (AdoMet route)
Step 1 of 1: coproporphyrinogen dehydrogenase (EC 1.3.98.3). Genes: hemN (IBG28_09940, A0A7H1JBL0)
  coproporphyrinogen III + 2 S-adenosyl-L-methionine = protoporphyrinogen IX + 2 5'-deoxyadenosine + 2 L-methionine + 2 CO2 [RHEA:15425]

Sub-pathway: protoporphyrinogen-IX from coproporphyrinogen-III (O2 route)
Step 1 of 1: coproporphyrinogen oxidase (EC 1.3.3.3). Genes: hemF (IBG28_00305, A0A7H1J6M7)
  coproporphyrinogen III + O2 + 2 H(+) = protoporphyrinogen IX + 2 CO2 + 2 H2O [RHEA:18257]

Sub-pathway: protoporphyrin-IX from protoporphyrinogen-IX
Step 1 of 1: protoporphyrinogen IX dehydrogenase (quinone) (EC 1.3.5.3). Genes: hemG (IBG28_14070, A0A7H1J2W2)
  protoporphyrinogen IX + 3 a menaquinone = protoporphyrin IX + 3 a menaquinol [RHEA:27409]
  protoporphyrinogen IX + 3 a quinone = protoporphyrin IX + 3 a quinol [RHEA:65032]
  protoporphyrinogen IX + 3 a ubiquinone = protoporphyrin IX + 3 a ubiquinol [RHEA:63936]
